Serine biosynthesis in Anseongella ginsenosidimutans Gsoil 524

Genome GCF_008033235.1 (Bacteroidota); 4 of 4 orthologous groups present.

- SerA, Phosphoglycerate dehydrogenase (COG0111; EC 1.1.1.95): FRZ59_RS07420 (WP_132129296.1, 311 aa), FRZ59_RS08440 (WP_132130018.1, 312 aa), FRZ59_RS14925 (WP_192901580.1, 318 aa), FRZ59_RS16365 (WP_132129798.1, 321 aa)
- SerC, Phosphoserine aminotransferase (COG1932; EC 2.6.1.52): FRZ59_RS14930 (WP_132128607.1, 355 aa)
- SerB, Phosphoserine phosphatase (COG0560; EC 3.1.3.3): FRZ59_RS02510 (WP_132127444.1, 431 aa)
- GlyA, Glycine/serine hydroxymethyltransferase (COG0112; EC 2.1.2.1): FRZ59_RS08150 (WP_132129480.1, 424 aa)
